# RNA biosynthesis > RNA polymerase II-dependent transcription > transcription co-activation > TFIId complex

Organism: Durio zibethinus
Source: MapMan bin assignment (PLAZA 5.0)

RNA biosynthesis > RNA polymerase II-dependent transcription > transcription co-activation > TFIId complex > TATA-box-binding component (8):
- Duzib177G0568
- Duzib160G0419
- Duzib177G0320
- Duzib106G0576
- Duzib128G0762
- Duzib106G0023
- Duzib106G1867
- Duzib106G0138

RNA biosynthesis > RNA polymerase II-dependent transcription > transcription co-activation > TFIId complex > component TAF15 (1):
- Duzib248G0599

RNA biosynthesis > RNA polymerase II-dependent transcription > transcription co-activation > TFIId complex > component HAF/TAF1 (1):
- Duzib212G0078

RNA biosynthesis > RNA polymerase II-dependent transcription > transcription co-activation > TFIId complex > component TAF2 (1):
- Duzib205G0916

RNA biosynthesis > RNA polymerase II-dependent transcription > transcription co-activation > TFIId complex > component TAF4 (3):
- Duzib041G0010
- Duzib138G1430
- Duzib093G1995

RNA biosynthesis > RNA polymerase II-dependent transcription > transcription co-activation > TFIId complex > component TAF7 (2):
Duzib170G0536, Duzib150G0115

RNA biosynthesis > RNA polymerase II-dependent transcription > transcription co-activation > TFIId complex > component TAF8 (4):
- Duzib093G2009
- Duzib106G1054
- Duzib187G1952
- Duzib235G0613

RNA biosynthesis > RNA polymerase II-dependent transcription > transcription co-activation > TFIId complex > component TAF11 (1):
Duzib150G1434

RNA biosynthesis > RNA polymerase II-dependent transcription > transcription co-activation > TFIId complex > component SPT3/TAF13 (1):
Duzib147G1635

RNA biosynthesis > RNA polymerase II-dependent transcription > transcription co-activation > TFIId complex > component TAF14 (2):
- Duzib264G0856
- Duzib132G0324

Identifier: 15.3.4.2
Parent bin: RNA biosynthesis > RNA polymerase II-dependent transcription > transcription co-activation
Child terms with annotated genes: RNA biosynthesis > RNA polymerase II-dependent transcription > transcription co-activation > TFIId complex > TATA-box-binding component (8); RNA biosynthesis > RNA polymerase II-dependent transcription > transcription co-activation > TFIId complex > component TAF15 (1); RNA biosynthesis > RNA polymerase II-dependent transcription > transcription co-activation > TFIId complex > component HAF/TAF1 (1); RNA biosynthesis > RNA polymerase II-dependent transcription > transcription co-activation > TFIId complex > component TAF2 (1); RNA biosynthesis > RNA polymerase II-dependent transcription > transcription co-activation > TFIId complex > component TAF4 (3); RNA biosynthesis > RNA polymerase II-dependent transcription > transcription co-activation > TFIId complex > component TAF7 (2); RNA biosynthesis > RNA polymerase II-dependent transcription > transcription co-activation > TFIId complex > component TAF8 (4); RNA biosynthesis > RNA polymerase II-dependent transcription > transcription co-activation > TFIId complex > component TAF11 (1); RNA biosynthesis > RNA polymerase II-dependent transcription > transcription co-activation > TFIId complex > component SPT3/TAF13 (1); RNA biosynthesis > RNA polymerase II-dependent transcription > transcription co-activation > TFIId complex > component TAF14 (2)
